Organism: Roseovarius litorisediminis. Proteins placed by automatic annotation (unreviewed entries).

Member: tRNA (guanine(46)-N(7))-methyltransferase (EC 2.1.1.33). Genes: trmB (PEL8287_01569, A0A1Y5S8U4)
  guanosine(46) in tRNA + S-adenosyl-L-methionine = N(7)-methylguanosine(46) in tRNA + S-adenosyl-L-homocysteine [RHEA:42708]

Pathway: N(7)-methylguanine-tRNA biosynthesis (trna modification) in Roseovarius litorisediminis.
